MapMan bin: Protein homeostasis > protein quality control > Hsp90 chaperone system > Hsp90-co-chaperone (SGT1)
Species: Cucumis sativus
Database: MapMan bin assignment (MapMan store resource 536)
Identifier: 19.1.6.3
Parent bin: Protein homeostasis > protein quality control > Hsp90 chaperone system

Genes assigned to this bin (1):
- csav3_3g017600
